Klebsiella pneumoniae subsp. pneumoniae KP-8788

Carbohydrate-active enzymes of this genome, by CAZy family (locus or protein name [GenBank protein]).
Taxonomy ID: 72407
Lineage: cellular organisms; Bacteria; Pseudomonadati; Pseudomonadota; Gammaproteobacteria; Enterobacterales; Enterobacteriaceae; Klebsiella; Klebsiella pneumoniae complex; Klebsiella pneumoniae
Glycoside Hydrolases (GH) in 69 proteins; GlycosylTransferases (GT) in 44 proteins; Polysaccharide Lyases (PL) in 1 proteins; Carbohydrate Esterases (CE) in 5 proteins; Carbohydrate-Binding Modules (CBM) in 13 proteins

GH1
  E2E32_08765 (AscB) [QHG04237.1]
  E2E32_04890 [QHG03516.1]
  E2E32_05860 [QHG03702.1]
  E2E32_12230 [QHG04859.1]
  E2E32_04475 [QHG03440.1]
  E2E32_05770 [QHG03685.1]
  E2E32_18670 [QHG06045.1]
  E2E32_07470 [QHG04001.1]
GH2
  E2E32_14160 [QHG05218.1]
GH3
  E2E32_08800 (BglX) [QHG04243.1]
  E2E32_17180 (NagZ) [QHG05777.1]
GH4
  E2E32_13720 [QHG05137.1]
  E2E32_16510 [QHG05650.1]
  E2E32_00490 [QHG02697.1]
  E2E32_15695 [QHG05502.1]
  E2E32_24340 [QHG07071.1]
  E2E32_00105 [QHG02629.1]
  E2E32_25085 [QHG07203.1]
GH5+CBM35
  E2E32_05765 [QHG03684.1]
GH8
  E2E32_01215 (BcsZ) [QHG02830.1]
  E2E32_01175 [QHG02823.1]
GH13
  E2E32_24330 (TreC) [QHG07069.1]
  E2E32_09775 (AmyA) [QHG04417.1]
  E2E32_00915 [QHG02776.1]
  E2E32_12885 [QHG04983.1]
GH18
  E2E32_16725 [QHG05691.1]
GH19
  E2E32_07405 [QHG03988.1]
GH23
  E2E32_06890 (MltF) [QHG03888.1]
  E2E32_23255 (SltY) [QHG06881.1]
  E2E32_10400 (EmtA) [QHG04530.1]
  E2E32_04135 (MltC) [QHG07611.1]
  E2E32_15370 [QHG05441.1]
  E2E32_25405 [QHG07265.1]
GH23+CBM50+CBM50
  E2E32_22020 (MltD) [QHG06654.1]
GH24
  E2E32_18425 [QHG06001.1]
  E2E32_06460 [QHG03811.1]
  E2E32_15480 [QHG05460.1]
GH31
  E2E32_00480 (YicI) [QHG02695.1]
  E2E32_18640 [QHG06040.1]
GH32
  E2E32_20465 [QHG06367.1]
  E2E32_04830 [QHG07620.1]
GH33
  E2E32_14045 [QHG05197.1]
GH36
  E2E32_26700 [QHG07486.1]
GH37
  E2E32_10410 [QHG04532.1]
  E2E32_01280 (TreF) [QHG02842.1]
GH42
  E2E32_20905 [QHG06449.1]
GH43
  E2E32_22605 [QHG06757.1]
GH43+CBM91
  E2E32_03690 [QHG03296.1]
  E2E32_23960 [QHG07003.1]
GH53
  E2E32_20910 [QHG06450.1]
GH77
  E2E32_01715 (MalQ) [QHG02927.1]
GH78
  E2E32_12610 [QHG04933.1]
GH102
  E2E32_05260 (MltA) [QHG03586.1]
GH103
  E2E32_05945 (MltB) [QHG03719.1]
GH105
  E2E32_09940 [QHG04445.1]
GH108
  E2E32_16055 [QHG05564.1]
GH186
  E2E32_17400 (MdoG) [QHG07741.1]
  E2E32_12320 [QHG04877.1]
GHnc
  E2E32_29295 [QHG08178.1]
  E2E32_03870 [QHG03328.1]
  E2E32_00920 [QHG02777.1]
  E2E32_28345 [QHG08001.1]
  E2E32_15750 [QHG05513.1]
  E2E32_17225 (YceG) [QHG07735.1]
GT2
  E2E32_00785 [QHG02753.1]
  E2E32_25030 (PgaC) [QHG07192.1]
  E2E32_09230 [QHG04322.1]
  E2E32_01205 (BcsA) [QHG07587.1]
  E2E32_00710 [QHG02739.1]
  E2E32_17395 (MdoH) [QHG05814.1]
  E2E32_09240 [QHG04324.1]
  E2E32_09110 [QHG04299.1]
  E2E32_00720 [QHG02741.1]
  E2E32_01400 (ArnC) [QHG02865.1]
  E2E32_09115 [QHG04300.1]
  E2E32_01155 (BcsA) [QHG02819.1]
  E2E32_09220 [QHG04320.1]
GT4
  E2E32_00730 [QHG02743.1]
  E2E32_09225 [QHG04321.1]
  E2E32_00725 [QHG02742.1]
GT5
  E2E32_01660 (GlgA) [QHG02916.1]
GT9
  E2E32_00765 (RfaF) [QHG02749.1]
  E2E32_00745 (fragment) [QHG02746.1]
  E2E32_00760 (RfaC) [QHG02748.1]
  E2E32_16835 [QHG05713.1]
  E2E32_00735 (RfaQ) [QHG02744.1]
GT19
  E2E32_22175 (LpxB) [QHG06677.1]
GT20
  E2E32_09925 (OtsA) [QHG04442.1]
GT26
  E2E32_26210 (RffM) [QHG07400.1]
GT28
  E2E32_22705 (MurG) [QHG06777.1]
GT30
  E2E32_00715 [QHG02740.1]
GT35
  E2E32_01665 [QHG02917.1]
  E2E32_01710 (MalP) [QHG02926.1]
GT51
  E2E32_22335 (MrcB) [QHG06707.1]
  E2E32_07055 (PbpC) [QHG03920.1]
  E2E32_01810 (MrcA) [QHG02945.1]
  E2E32_02670 (MtgA) [QHG03108.1]
GT56
  E2E32_26220 [QHG07402.1]
GT73
  E2E32_00755 [QHG02747.1]
GT83
  E2E32_01415 (ArnT) [QHG02868.1]
GT111+GT8
  E2E32_09210 [QHG04318.1]
GT119
  E2E32_22710 (FtsW) [QHG06778.1]
  E2E32_19605 (MrdB) [QHG06204.1]
GT120
  E2E32_26215 (WzyE) [QHG07401.1]
GT121
  E2E32_00750 [QHG07581.1]
GT122
  E2E32_09170 [QHG04310.1]
GTnc
  E2E32_09165 [QHG04309.1]
PL22
  E2E32_04805 [QHG03500.1]
CE4
  E2E32_13140 (PuuE) [QHG05030.1]
CE4+GH153
  E2E32_25025 (PgaB) [QHG07191.1]
CE8
  E2E32_18990 [QHG06107.1]
CE9
  E2E32_19440 (NagA) [QHG06181.1]
CE11
  E2E32_22675 (LpxC) [QHG06771.1]
CBM34+GH13
  E2E32_21355 (MalZ) [QHG06535.1]
CBM41+CBM48+GH13
  E2E32_22350 (PulA) [QHG06709.1]
CBM48+GH13
  E2E32_01650 (GlgX) [QHG02914.1]
  E2E32_01645 (GlgB) [QHG02913.1]
CBM50
  E2E32_13510 (LysM) [QHG05099.1]
  E2E32_10030 (MepM) [QHG04463.1]
  E2E32_04545 [QHG03453.1]
  E2E32_05580 (NlpD) [QHG03647.1]